One subsystem of EMBL GEMs Flavihumibacter petaseus NBRC 106054, a genome-scale metabolic model of Flavihumibacter petaseus NBRC 106054: 12 reactions and 10 genes.
The model file names no subsystems; reactions are grouped by the subsystem or pathway that their identifiers have in BiGG, VMH, KEGG or MetaCyc, so a group may be only a fragment of its pathway.

1. Alkaline phosphatase  Dihydroneopterin, EC 3.1.3.1
   2-Amino-4-hydroxy-6-(erythro-1,2,3-trihydroxypropyl)dihydropteridine triphosphate + 3 H2O -> Dihydroneopterin + 2 H+ + 3 Phosphate  (cytosol)
   Genes: WP_083990294.1

2. Glycolaldehyde dehydrogenase, EC 1.2.1.21
   Glycolaldehyde + H2O + Nicotinamide adenine dinucleotide -> Glycolate + 2 H+ + Nicotinamide adenine dinucleotide - reduced  (cytosol)
   Genes: WP_083990326.1

3. 2-amino-4-hydroxy-6-hydroxymethyldihydropteridine diphosphokinase
   ATP + 2 Amino 4 hydroxy 6 hydroxymethyl 7 8 dihydropteridine -> AMP + H+ + 2 Amino 4 hydroxy 6 hydroxymethyl 7 8 dihydropteridine diphosphate  (cytosol)
   Genes: WP_046369482.1

4. Dihydropteroate synthase, EC 2.5.1.15
   4-Aminobenzoate + 2 Amino 4 hydroxy 6 hydroxymethyl 7 8 dihydropteridine diphosphate -> Dihydropteroate + Diphosphate  (cytosol)
   Genes: WP_046369482.1 or WP_046371662.1

5. Methylenetetrahydrofolate dehydrogenase (NADP), EC 1.5.1.5
   5,10-Methylenetetrahydrofolate + Nicotinamide adenine dinucleotide phosphate <-> 5,10-Methenyltetrahydrofolate + Nicotinamide adenine dinucleotide phosphate - reduced  (cytosol)
   Genes: WP_046371597.1

6. Methenyltetrahydrofolate cyclohydrolase, EC 3.5.4.9
   H2O + 5,10-Methenyltetrahydrofolate <-> 10-Formyltetrahydrofolate + H+  (cytosol)
   Genes: WP_046371597.1

7. Formyltetrahydrofolate deformylase, EC 3.5.1.10
   10-Formyltetrahydrofolate + H2O -> Formate + H+ + 5,6,7,8-Tetrahydrofolate  (cytosol)
   Genes: WP_046367650.1

8. Tetrahydrofolate aminomethyltransferase, EC 2.1.2.10
   H2O + 5,10-Methenyltetrahydrofolate -> 5-Formyltetrahydrofolate + H+  (cytosol)
   Genes: WP_046370904.1

9. 5 formethyltetrahydrofolate cyclo ligase, EC 6.3.3.2
   5-Formyltetrahydrofolate + ATP -> ADP + 5,10-Methenyltetrahydrofolate + Phosphate  (cytosol)
   Genes: WP_046370482.1

10. 5 10 methylenetetrahydrofolatereductase  NADPH, EC 1.5.1.20
   2 H+ + 5,10-Methylenetetrahydrofolate + Nicotinamide adenine dinucleotide phosphate - reduced -> 5-Methyltetrahydrofolate + Nicotinamide adenine dinucleotide phosphate  (cytosol)
   Genes: WP_046367815.1

11. Dihydrofolate reductase
   7,8-Dihydrofolate + Nicotinamide adenine dinucleotide phosphate <-> Nicotinamide adenine dinucleotide phosphate - reduced + Folate  (cytosol)
   Genes: WP_046368904.1

12. Folate reductase, EC 1.5.1.3
   Nicotinamide adenine dinucleotide phosphate - reduced + Folate -> 7,8-Dihydrofolate + Nicotinamide adenine dinucleotide phosphate  (cytosol)
   Genes: WP_046368904.1

Subsystem: Folate Metabolism